One subsystem of ecModel (Yeast-Species-GEMs, ec_Lachancea_fermentati_GEM), a genome-scale metabolic model of Lachancea fermentati: 19 reactions and 13 genes.

- acetaldehyde + H2O + NAD → acetate + 2 H+ + NADH in the mitochondrion. aldehyde dehydrogenase (acetylaldehyde, NAD) (EC 1.2.1.5), encoded by ALD4.
- acetaldehyde + H2O + NADP(+) → acetate + 2 H+ + NADPH in the mitochondrion. aldehyde dehydrogenase (acetylaldehyde, NADP) (EC 1.2.1.5), encoded by ALD5 or ALD4.
- H2O + indol-3-ylacetaldehyde + NAD → 2 H+ + indole-3-acetate + NADH in the mitochondrion. aldehyde dehydrogenase (indole-3-acetaldehyde, NAD) (EC 1.2.1.5), encoded by ALD4.
- H2O + indol-3-ylacetaldehyde + NADP(+) → 2 H+ + indole-3-acetate + NADPH in the mitochondrion. aldehyde dehydrogenase (indole-3-acetaldehyde, NADP) (EC 1.2.1.5), encoded by ALD5 or ALD4.
- 4-aminobutanal + H2O + NAD → gamma-aminobutyrate + 2 H+ + NADH in the mitochondrion. Aminobutyraldehyde dehydrogenase (EC 1.2.1.5), encoded by ALD4.
- H+ + L-allysine + L-glutamate + NADPH → H2O + L-saccharopine + NADP(+) in the cytoplasm. saccharopine dehydrogenase (NADP, L-glutamate forming) (EC 1.5.1.10), encoded by LYS9.
- H2O + L-saccharopine + NAD + 1.4775e-05 prot_A0A1G4MAH1 → 2-oxoglutarate + H+ + L-lysine + NADH in the cytoplasm. saccharopine dehydrogenase (NAD, L-lysine forming) (No1), encoded by LYS1.
- acetaldehyde + H2O + NADP(+) → acetate + 2 H+ + NADPH in the cytoplasm. aldehyde dehydrogenase (acetaldehyde, NADP) (EC 1.2.1.4), encoded by ALD6.
- H2O + indol-3-ylacetaldehyde + NADP(+) → 2 H+ + indole-3-acetate + NADPH in the cytoplasm. aldehyde dehydrogenase (indole-3-acetaldehyde, NADP) (EC 1.2.1.4), encoded by ALD6.
- H2O + NADP(+) + succinic semialdehyde → 2 H+ + NADPH + succinate in the cytoplasm. succinate-semialdehyde dehydrogenase (NADP) (EC 1.2.1.16), encoded by UGA2.
- 2 acetyl-CoA → acetoacetyl-CoA + coenzyme A in the cytoplasm. acetyl-CoA C-acetyltransferase (EC 2.3.1.9), encoded by ERG10.
- acetoacetyl-CoA + coenzyme A → 2 acetyl-CoA in the cytoplasm. acetyl-CoA C-acetyltransferase (reversible) (EC 2.3.1.9), encoded by ERG10.
- 2 acetyl-CoA → acetoacetyl-CoA + coenzyme A in the mitochondrion. acetyl-CoA C-acetyltransferase (EC 2.3.1.9), encoded by ERG10.
- acetoacetyl-CoA + coenzyme A → 2 acetyl-CoA in the mitochondrion. acetyl-CoA C-acetyltransferase (reversible) (EC 2.3.1.9), encoded by ERG10.
- dihydrolipoamide + NAD → pmet_r_0505 in the mitochondrion. glycine-cleavage complex (lipoamide) (arm), encoded by (GCV3 and GCV1 and LPD1 and GCV2) or (KGD2 and LPD1 and KGD1).
- 3.0899e-07 prot_A0A1G4M885 [cytoplasm] + 3.0899e-07 prot_A0A1G4M992 [cytoplasm] + 3.0899e-07 prot_A0A1G4MCK6 [cytoplasm] + 3.0899e-07 prot_A0A1G4MCM7 [cytoplasm] + pmet_r_0505 [mitochondrion] → H+ [mitochondrion] + lipoamide [mitochondrion] + NADH [mitochondrion]. glycine-cleavage complex (lipoamide) (No1), encoded by GCV3 and GCV1 and LPD1 and GCV2.
- 2-oxoglutarate [mitochondrion] + H+ [mitochondrion] + lipoamide [mitochondrion] + 4.2801e-07 prot_A0A1G4M885 [cytoplasm] + 4.2801e-07 prot_A0A1G4ME35 [cytoplasm] + 4.2801e-07 prot_A0A1G4MJZ1 [cytoplasm] → carbon dioxide [mitochondrion] + S(8)-succinyldihydrolipoamide [mitochondrion]. oxoglutarate dehydrogenase (lipoamide) (No1), encoded by KGD2 and LPD1 and KGD1.
- coenzyme A [mitochondrion] + S(8)-succinyldihydrolipoamide [mitochondrion] + 3.0899e-07 prot_A0A1G4M885 [cytoplasm] + 3.0899e-07 prot_A0A1G4ME35 [cytoplasm] + 3.0899e-07 prot_A0A1G4MJZ1 [cytoplasm] → dihydrolipoamide [mitochondrion] + succinyl-CoA [mitochondrion]. oxoglutarate dehydrogenase (dihydrolipoamide S-succinyltransferase) (No1), encoded by KGD2 and LPD1 and KGD1.
- 3.0899e-07 prot_A0A1G4M885 [cytoplasm] + pmet_r_0505 [mitochondrion] + 3.0899e-07 prot_A0A1G4ME35 [cytoplasm] + 3.0899e-07 prot_A0A1G4MJZ1 [cytoplasm] → H+ [mitochondrion] + lipoamide [mitochondrion] + NADH [mitochondrion]. glycine-cleavage complex (lipoamide) (No2), encoded by KGD2 and LPD1 and KGD1.

Genes: ERG10, ALD6, ALD4, ALD5, LYS9, UGA2, GCV3, GCV1, LPD1, GCV2, KGD2, KGD1, LYS1

Subsystem: Lysine degradation